Nitrogen metabolism - Nocardioides piscis
KEGG pathway npi00910
Organism: Nocardioides piscis (Prokaryotes > Bacteria > Actinomycetota > Nocardioides)
Projected from a reference pathway through KEGG orthologs, so not all of it need apply to this organism.
Class: Metabolism > Energy metabolism

[Assimilatory nitrate reduction, nitrate => ammonia (module M00531, complete in this genome)]
1. Nitrate <=> Nitrite. Nitrite + Acceptor + H2O <=> Nitrate + Reduced acceptor (R00798, EC 1.7.99.-). Catalysed by assimilatory nitrate reductase electron transfer subunit: G7071_07500; nitrate reductase / nitrite oxidoreductase, beta subunit: narH (G7071_03130); assimilatory nitrate reductase catalytic subunit: G7071_07495; nitrate reductase gamma subunit: narI (G7071_03120).
2. Nitrite => Ammonia. Ammonia + 2 H2O + 6 Oxidized ferredoxin <=> Nitrite + 6 Reduced ferredoxin + 6 H+ (R00790, EC 1.7.7.1). Catalysed by ferredoxin-nitrite reductase: G7071_10425. Alternatively: Ammonia + 3 NAD+ + 2 H2O <=> Nitrite + 3 NADH + 3 H+ (R00787, EC 1.7.1.15). Catalysed by nitrite reductase (NADH) large subunit: nirB (G7071_07545); nitrite reductase (NADH) small subunit: nirD (G7071_07550).

[Further reactions]
* Nitrate => Nitrite. Nitrate + Hydroquinone <=> Nitrite + Quinone + H2O (R09497, EC 1.7.5.1). Catalysed by nitrate reductase / nitrite oxidoreductase, beta subunit: narH; nitrate reductase gamma subunit: narI.
* Carbamoyl phosphate => Carbamate. ATP + Carbamate <=> ADP + Carbamoyl phosphate (R01395, EC 2.7.2.2). Catalysed by carbamate kinase: arcC (G7071_14655).
* Ammonia => L-Glutamine. ATP + L-Glutamate + Ammonia <=> ADP + Orthophosphate + L-Glutamine (R00253, EC 6.3.1.2). Catalysed by glutamine synthetase: glnA (G7071_12200), G7071_13005, glnA (G7071_13025), G7071_13030.
* L-Glutamate <=> Ammonia. L-Glutamate + NADP+ + H2O <=> 2-Oxoglutarate + Ammonia + NADPH + H+ (R00248, EC 1.4.1.13). Catalysed by glutamate synthase (NADPH) large chain: gltB (G7071_13425); glutamate synthase (NADPH) small chain: G7071_13430.
* L-Glutamine => L-Glutamate. 2 L-Glutamate + NADP+ <=> L-Glutamine + 2-Oxoglutarate + NADPH + H+ (R00114, EC 1.4.1.13). Catalysed by glutamate synthase (NADPH) large chain: gltB; glutamate synthase (NADPH) small chain: G7071_13430.
* CO2 => HCO3-. HCO3- + H+ <=> CO2 + H2O (R10092, EC 4.2.1.1). Catalysed by carbonic anhydrase: G7071_13715.

[Other genes on the map]
* G7071_07490: NarK/NasA family nitrate transporter [K02575]
* G7071_03140: NarK/NasA family nitrate transporter [K02575]
* G7071_03145: NarK/NasA family nitrate transporter [K02575]

[Modules complete in this genome]
* Assimilatory nitrate reduction, nitrate => ammonia (M00531)
